Organism: Pseudonocardia autotrophica. Proteins placed by automatic annotation (unreviewed entries).

Other members. Genes: pafA (BG845_02022, A0A1Y2N2W5)

Pathway: protein pupylation (protein modification) in Pseudonocardia autotrophica.
